Organism: Vibrio ichthyoenteri ATCC 700023. Proteins placed by automatic annotation (unreviewed entries).

Sub-pathway: UDP-N-acetyl-alpha-D-glucosamine from N-acetyl-alpha-D-glucosamine 1-phosphate
Step 1 of 1: UDP-N-acetylglucosamine diphosphorylase (EC 2.7.7.23); glucosamine-1-phosphate N-acetyltransferase (EC 2.3.1.157). Genes: glmU (VII00023_11384, F9S5N3)
  N-acetyl-alpha-D-glucosamine 1-phosphate + UTP + H(+) = UDP-N-acetyl-alpha-D-glucosamine + diphosphate [RHEA:13509]
  alpha-D-glucosamine 1-phosphate + acetyl-CoA = N-acetyl-alpha-D-glucosamine 1-phosphate + CoA + H(+) [RHEA:13725]

Pathway: UDP-N-acetyl-alpha-D-glucosamine biosynthesis (nucleotide-sugar biosynthesis) in Vibrio ichthyoenteri ATCC 700023.
